L-threonine biosynthesis in Companilactobacillus versmoldensis DSM 14857 = KCTC 3814

Class: Amino-acid biosynthesis. Proteins placed by automatic annotation (unreviewed entries).

Sub-pathway: L-threonine from L-aspartate
Step 1 of 5: aspartate kinase (EC 2.7.2.4). Genes: FC27_GL000395 (A0A0R1SB27), FC27_GL000933 (A0A0R1SGA9)
  L-aspartate + ATP = 4-phospho-L-aspartate + ADP [RHEA:23776]
Step 2 of 5: aspartate-semialdehyde dehydrogenase (EC 1.2.1.11). Genes: asd (FC27_GL000386, A0A0R1SC00)
  L-aspartate 4-semialdehyde + phosphate + NADP(+) = 4-phospho-L-aspartate + NADPH + H(+) [RHEA:24284]
Step 3 of 5: homoserine dehydrogenase (EC 1.1.1.3). Genes: FC27_GL000934 (A0A0R1SG34)
  L-homoserine + NADP(+) = L-aspartate 4-semialdehyde + NADPH + H(+) [RHEA:15761]
Step 5 of 5: threonine synthase (EC 4.2.3.1). Genes: FC27_GL000935 (A0A0R1SNV0)
  O-phospho-L-homoserine + H2O = L-threonine + phosphate [RHEA:10840]
